L-homocysteine biosynthesis in Saccharomycodes ludwigii

Class: Amino-acid biosynthesis. Proteins placed by automatic annotation (unreviewed entries).

Sub-pathway: L-homocysteine from S-adenosyl-L-homocysteine
Step 1 of 1: adenosylhomocysteinase (EC 3.13.2.1). Genes: SCODWIG_01693 (A0A376B5N0)
  S-adenosyl-L-homocysteine + H2O = L-homocysteine + adenosine [RHEA:21708]
